Organism: Bos taurus

Ligands in cell-cell communication lists:
- ADAM15: listed by ConnectomeDB2025; inferred from the human pair; PMID 9516430, 9914169
- ADAM23: listed by ConnectomeDB2025; inferred from the human pair; PMID 10749942, 19549921
- ANGPTL3: listed by ConnectomeDB2025; inferred from the human pair; PMID 11877390
- AZGP1 (Zinc-alpha-2-glycoprotein): listed by ConnectomeDB2025; inferred from the human pair; PMID 9813179
- CCN1: listed by ConnectomeDB2025; inferred from the human pair; PMID 11287419, 9446626
- CCN3: listed by ConnectomeDB2025; inferred from the human pair; PMID 12695522
- CD40LG (CD40 ligand): listed by ConnectomeDB2025; inferred from the human pair; PMID 11875495, 22461623, 31331973, 33571526
- COL18A1: listed by ConnectomeDB2025; inferred from the human pair; PMID 12682293
- COL4A3 (Collagen alpha-3(IV) chain (Fragment)): listed by ConnectomeDB2025; inferred from the human pair; PMID 10493512, 14610079
- COMP (Cartilage oligomeric matrix protein): listed by ConnectomeDB2025; inferred from the human pair; PMID 20033473
- CX3CL1: listed by ConnectomeDB2025; inferred from the human pair; PMID 23125415, 24789099
- CXCL12: listed by ConnectomeDB2025; inferred from the human pair; PMID 29301984
- DMP1 (Dentin matrix acidic phosphoprotein 1): listed by ConnectomeDB2025; inferred from the human pair; PMID 21642437
- EDIL3: listed by ConnectomeDB2025; inferred from the human pair; PMID 10196194, 28846069
- EGFL7: listed by ConnectomeDB2025; inferred from the human pair; PMID 29483510
- FBLN2: listed by ConnectomeDB2025; inferred from the human pair; PMID 10848816, 7543056
- FBN1 (Fibrillin-1): listed by ConnectomeDB2025; inferred from the human pair; PMID 12807887, 17158881, 20686071
- FCER2: listed by ConnectomeDB2025; inferred from the human pair; PMID 22560905
- FGA (Fibrinogen alpha chain): listed by ConnectomeDB2025; inferred from the human pair; PMID 10747940, 15031111, 23551977
- FGB (Fibrinogen beta chain): listed by ConnectomeDB2025; inferred from the human pair; PMID 15031111, 2018974, 23551977
- FGF1 (Fibroblast growth factor 1): listed by ConnectomeDB2025; inferred from the human pair; PMID 18441324, 20422052
- FGF2 (Fibroblast growth factor 2): listed by ConnectomeDB2025; inferred from the human pair; PMID 28302677
- FGG (Fibrinogen gamma-B chain): listed by ConnectomeDB2025; inferred from the human pair; PMID 15031111, 15378069, 18710925, 23551977
- FN1 (Fibronectin): listed by ConnectomeDB2025; inferred from the human pair; PMID 15031111, 26631735, 28092265
- HMGB1 (High mobility group protein B1): listed by ConnectomeDB2025; inferred from the human pair; PMID 20826760
- IBSP (Integrin-binding sialoprotein): listed by ConnectomeDB2025; inferred from the human pair; PMID 9699501
- ICAM4: listed by ConnectomeDB2025; inferred from the human pair; PMID 15355350
- IGF1 (Insulin-like growth factor 1): listed by ConnectomeDB2025; inferred from the human pair; PMID 19578119
- IGF2 (Insulin-like growth factor 2): listed by ConnectomeDB2025; inferred from the human pair; PMID 28873464
- IL1B (Interleukin-1 beta): listed by ConnectomeDB2025; inferred from the human pair; PMID 29030430
- IL32: listed by ConnectomeDB2025; inferred from the human pair; PMID 30391782
- L1CAM: listed by ConnectomeDB2025; inferred from the human pair; PMID 9396761
- LAMA4: listed by ConnectomeDB2025; inferred from the human pair; PMID 12454288
- LGALS3: listed by ConnectomeDB2025; inferred from the human pair; PMID 28893801
- LOC615045: listed by ConnectomeDB2025; inferred from the human pair; PMID 18635536, 25398877
- MFGE8 (Lactadherin): listed by ConnectomeDB2025; inferred from the human pair; PMID 24441829
- NID1: listed by ConnectomeDB2025; inferred from the human pair; PMID 7797588, 8831898, 9686320
- NRG1: listed by ConnectomeDB2025; inferred from the human pair; PMID 20682778
- PECAM1 (Platelet endothelial cell adhesion molecule): listed by ConnectomeDB2025; inferred from the human pair; PMID 7542249
- PLAUR (Urokinase plasminogen activator surface receptor): listed by ConnectomeDB2025; inferred from the human pair; PMID 11053440
- POSTN: listed by ConnectomeDB2025; inferred from the human pair; PMID 12235007
- PTN (Pleiotrophin): listed by ConnectomeDB2025; inferred from the human pair; PMID 19141530
- RELN (Reelin (Fragment)): listed by ConnectomeDB2025; inferred from the human pair; PMID 28943410
- SPP1 (Osteopontin): listed by ConnectomeDB2025; inferred from the human pair; PMID 16005200, 7592829
- TGM2 (Protein-glutamine gamma-glutamyltransferase 2): listed by ConnectomeDB2025; inferred from the human pair; PMID 10684262
- THBS1 (Thrombospondin-1): listed by ConnectomeDB2025; inferred from the human pair; PMID 9169439
- THY1: listed by ConnectomeDB2025; inferred from the human pair; PMID 18346467, 29212879
- TNC: listed by ConnectomeDB2025; inferred from the human pair; PMID 10747940, 7693733, 9314546
- VTN: listed by ConnectomeDB2025; inferred from the human pair; PMID 11331280, 1692034, 1693626
- VWF (von Willebrand factor (Fragment)): listed by ConnectomeDB2025; inferred from the human pair; PMID 1737795, 18927433

Receptor: ITGB3